Pathway: Tryptophan metabolism - Mustela lutreola (European mink)
KEGG pathway mlk00380
Organism: Mustela lutreola (European mink) (Eukaryotes > Animals > Mammals > Carnivora)
Genes are placed on KEGG's reference pathway by orthology. The organism may not use every step.
Class: Metabolism > Amino acid metabolism

Tryptophan metabolism, tryptophan => kynurenine => 2-aminomuconate (module M00038, complete in this genome)
Step 1: L-Tryptophan => L-Formylkynurenine. L-Tryptophan + Oxygen <=> L-Formylkynurenine (R00678, EC 1.13.11.11, 1.13.11.52). Catalysed by tryptophan 2,3-dioxygenase: TDO2 (131831676); indoleamine 2,3-dioxygenase: IDO1 (131820500), IDO2 (131820524).
Step 2: L-Formylkynurenine => L-Kynurenine. L-Formylkynurenine + H2O <=> Formate + L-Kynurenine (R01959, EC 3.5.1.9). Catalysed by arylformamidase: AFMID (131817065).
Step 3: L-Kynurenine => 3-Hydroxy-L-kynurenine. L-Kynurenine + Oxygen + NADPH + H+ <=> 3-Hydroxy-L-kynurenine + NADP+ + H2O (R01960, EC 1.14.13.9). Catalysed by kynurenine 3-monooxygenase: KMO (131815069).
Step 4: 3-Hydroxy-L-kynurenine => 3-Hydroxyanthranilate. 3-Hydroxy-L-kynurenine + H2O <=> 3-Hydroxyanthranilate + L-Alanine (R02668, EC 3.7.1.3). Catalysed by kynureninase: KYNU (131826975).
Step 5: 3-Hydroxyanthranilate => 2-Amino-3-carboxymuconate semialdehyde. 3-Hydroxyanthranilate + Oxygen <=> 2-Amino-3-carboxymuconate semialdehyde (R02665, EC 1.13.11.6). Catalysed by 3-hydroxyanthranilate 3,4-dioxygenase: HAAO (131808543).
Step 6: 2-Amino-3-carboxymuconate semialdehyde => 2-Aminomuconate semialdehyde. 2-Amino-3-carboxymuconate semialdehyde <=> 2-Aminomuconate semialdehyde + CO2 (R04323, EC 4.1.1.45). Catalysed by aminocarboxymuconate-semialdehyde decarboxylase: ACMSD (131826951).
Step 7: 2-Aminomuconate semialdehyde => 2-Aminomuconate. 2-Aminomuconate semialdehyde + NAD+ + H2O <=> 2-Aminomuconate + H+ + NADH (R03889, EC 1.2.1.32). Catalysed by aminomuconate-semialdehyde dehydrogenase: ALDH8A1 (131833774).

Melatonin biosynthesis, animals, tryptophan => serotonin => melatonin (module M00037, complete in this genome)
Step 1: L-Tryptophan => 5-Hydroxy-L-tryptophan. Tetrahydrobiopterin + L-Tryptophan + Oxygen <=> 5-Hydroxy-L-tryptophan + Dihydrobiopterin + H2O (R01814, EC 1.14.16.4). Catalysed by tryptophan 5-monooxygenase: TPH2 (131839175), TPH1 (131810080).
Step 2: 5-Hydroxy-L-tryptophan => Serotonin. 5-Hydroxy-L-tryptophan <=> Serotonin + CO2 (R02701, EC 4.1.1.28). Catalysed by aromatic-L-amino-acid/L-tryptophan decarboxylase: DDC (131829158).
Step 3: Serotonin => N-Acetylserotonin. Acetyl-CoA + Serotonin <=> CoA + N-Acetylserotonin (R02911, EC 2.3.1.87). Catalysed by arylalkylamine N-acetyltransferase: AANAT (131817002).
Step 4: N-Acetylserotonin => Melatonin. S-Adenosyl-L-methionine + N-Acetylserotonin <=> S-Adenosyl-L-homocysteine + Melatonin (R03130, EC 2.1.1.4). Catalysed by acetylserotonin O-methyltransferase: ASMT (131821369).

Further reactions
L-Tryptophan => Tryptamine. L-Tryptophan <=> Tryptamine + CO2 (R00685, EC 4.1.1.105, 4.1.1.28). Catalysed by aromatic-L-amino-acid/L-tryptophan decarboxylase: DDC.
3-Hydroxyanthranilate => Cinnavalininate. 2 3-Hydroxyanthranilate + 4 Oxygen <=> Cinnavalininate + 2 Superoxide + 2 Hydrogen peroxide + 2 H+ (R02670, EC 1.11.1.6). Catalysed by catalase: CAT (131811221).
Indole-3-acetaldehyde => Indole-3-acetate. Indole-3-acetaldehyde + NAD+ + H2O <=> Indole-3-acetate + NADH + H+ (R02678, EC 1.2.1.3). Catalysed by aldehyde dehydrogenase (NAD+): ALDH16A1 (131818934), ALDH2 (131811581), ALDH1B1 (131812893), ALDH3A2 (131815795); aldehyde dehydrogenase family 9 member A1: ALDH9A1 (131815098); aldehyde dehydrogenase family 7 member A1: ALDH7A1 (131832544).
L-Tryptophan => Indolepyruvate. L-Tryptophan + H2O + Oxygen <=> Indolepyruvate + Ammonia + Hydrogen peroxide (R00677, EC 1.4.3.2). Catalysed by L-amino-acid oxidase: 131809419, IL4I1 (131818022).
L-Formylkynurenine => Formylanthranilate. L-Formylkynurenine + H2O <=> Formylanthranilate + L-Alanine (R03936, EC 3.7.1.3). Catalysed by kynureninase: KYNU.
Formylanthranilate => Anthranilate. Formylanthranilate + H2O <=> Formate + Anthranilate (R00988, EC 3.5.1.9). Catalysed by arylformamidase: AFMID.
L-Kynurenine => Anthranilate. L-Kynurenine + H2O <=> Anthranilate + L-Alanine (R00987, EC 3.7.1.3). Catalysed by kynureninase: KYNU.
L-Kynurenine => 4-(2-Aminophenyl)-2,4-dioxobutanoate. L-Kynurenine + 2-Oxoglutarate <=> 4-(2-Aminophenyl)-2,4-dioxobutanoate + L-Glutamate (R01956, EC 2.6.1.7). Catalysed by kynurenine---oxoglutarate transaminase / cysteine-S-conjugate beta-lyase / glutamine---phenylpyruvate transaminase: KYAT1 (131813019), KYAT3 (131809296); kynurenine/2-aminoadipate aminotransferase: AADAT (131833863).
3-Hydroxy-L-kynurenine => 4-(2-Amino-3-hydroxyphenyl)-2,4-dioxobutanoate. 3-Hydroxy-L-kynurenine + 2-Oxoglutarate <=> 4-(2-Amino-3-hydroxyphenyl)-2,4-dioxobutanoate + L-Glutamate (R04171, EC 2.6.1.7). Catalysed by kynurenine---oxoglutarate transaminase / cysteine-S-conjugate beta-lyase / glutamine---phenylpyruvate transaminase: KYAT1, KYAT3; kynurenine/2-aminoadipate aminotransferase: AADAT.
3-Hydroxykynurenamine => 4,8-Dihydroxyquinoline. 3-Hydroxykynurenamine + Oxygen <=> 4,8-Dihydroxyquinoline + Ammonia + Hydrogen peroxide (R04907, EC 1.4.3.4). Catalysed by monoamine oxidase: MAOB (131821712), 131822198.
2-Oxoadipate => Glutaryl-CoA. 2-Oxoadipate + CoA + NAD+ <=> Glutaryl-CoA + CO2 + NADH + H+ (R01933, EC 1.2.1.-). Catalysed by dihydrolipoyl dehydrogenase: DLD (131829233); 2-oxoglutarate dehydrogenase E2 component (dihydrolipoamide succinyltransferase): DLST (131836868); 2-oxoadipate dehydrogenase E1 component: DHTKD1 (131838283).
Glutaryl-CoA => Crotonoyl-CoA. Glutaryl-CoA + Electron-transferring flavoprotein <=> Crotonoyl-CoA + Reduced electron-transferring flavoprotein + CO2 (R02488, EC 1.3.8.6). Catalysed by glutaryl-CoA dehydrogenase: GCDH (131823593).
Crotonoyl-CoA => (S)-3-Hydroxybutanoyl-CoA. (S)-3-Hydroxybutanoyl-CoA <=> Crotonoyl-CoA + H2O (R03026, EC 4.2.1.17). Catalysed by enoyl-CoA hydratase: ECHS1 (131830494); enoyl-CoA hydratase / 3-hydroxyacyl-CoA dehydrogenase / 3,2-trans-enoyl-CoA isomerase: EHHADH (131824775); enoyl-CoA hydratase / long-chain 3-hydroxyacyl-CoA dehydrogenase: HADHA (131807278).
(S)-3-Hydroxybutanoyl-CoA => Acetoacetyl-CoA. (S)-3-Hydroxybutanoyl-CoA + NAD+ <=> Acetoacetyl-CoA + NADH + H+ (R01975, EC 1.1.1.35). Catalysed by 3-hydroxyacyl-CoA dehydrogenase: HADH (131829517); enoyl-CoA hydratase / 3-hydroxyacyl-CoA dehydrogenase / 3,2-trans-enoyl-CoA isomerase: EHHADH.
Acetoacetyl-CoA => Acetyl-CoA. 2 Acetyl-CoA <=> CoA + Acetoacetyl-CoA (R00238, EC 2.3.1.9). Catalysed by acetyl-CoA C-acetyltransferase: ACAT1 (131835307), ACAT2 (131833403).
5-Hydroxy-L-tryptophan => 5-Hydroxy-N-formylkynurenine. 5-Hydroxy-L-tryptophan + Oxygen <=> 5-Hydroxy-N-formylkynurenine (R02702, EC 1.13.11.52). Catalysed by indoleamine 2,3-dioxygenase: IDO1, IDO2.
5-Hydroxy-N-formylkynurenine => 5-Hydroxykynurenine. 5-Hydroxy-N-formylkynurenine + H2O <=> 5-Hydroxykynurenine + Formate (R04911, EC 3.5.1.9). Catalysed by arylformamidase: AFMID.
5-Hydroxykynurenine => 5-Hydroxykynurenamine. 5-Hydroxykynurenamine + CO2 <=> 5-Hydroxykynurenine (R04909, EC 4.1.1.28). Catalysed by aromatic-L-amino-acid/L-tryptophan decarboxylase: DDC.
5-Hydroxykynurenamine => 4,6-Dihydroxyquinoline. 5-Hydroxykynurenamine + H2O + Oxygen <=> 4,6-Dihydroxyquinoline + Ammonia + Hydrogen peroxide + H2O (R04908, EC 1.4.3.4). Catalysed by monoamine oxidase: MAOB, 131822198.
Serotonin => 5-Hydroxyindoleacetaldehyde. Serotonin + H2O + Oxygen <=> 5-Hydroxyindoleacetaldehyde + Ammonia + Hydrogen peroxide (R02908, EC 1.4.3.4). Catalysed by monoamine oxidase: MAOB, 131822198.
5-Hydroxyindoleacetaldehyde => 5-Hydroxyindoleacetate. 5-Hydroxyindoleacetaldehyde + NAD+ + H2O <=> 5-Hydroxyindoleacetate + H+ + NADH (R04903, EC 1.2.1.3). Catalysed by aldehyde dehydrogenase (NAD+): ALDH16A1, ALDH2, ALDH1B1, ALDH3A2; aldehyde dehydrogenase family 9 member A1: ALDH9A1; aldehyde dehydrogenase family 7 member A1: ALDH7A1.
5-Hydroxyindoleacetate => 5-Methoxyindoleacetate. S-Adenosyl-L-methionine + 5-Hydroxyindoleacetate <=> S-Adenosyl-L-homocysteine + 5-Methoxyindoleacetate (R04905, EC 2.1.1.4). Catalysed by acetylserotonin O-methyltransferase: ASMT.
5-Hydroxyindoleacetaldehyde => 5-Hydroxyindoleacetate. 5-Hydroxyindoleacetaldehyde + Oxygen + H2O <=> 5-Hydroxyindoleacetate + Hydrogen peroxide (R04904, EC 1.2.3.1). Catalysed by aldehyde oxidase: 131827589, 131827590, 131827973.
Serotonin => Formyl-5-hydroxykynurenamine. Serotonin + Oxygen <=> Formyl-5-hydroxykynurenamine (R02909, EC 1.13.11.52). Catalysed by indoleamine 2,3-dioxygenase: IDO1, IDO2.
Melatonin => Formyl-N-acetyl-5-methoxykynurenamine. Melatonin + Oxygen <=> Formyl-N-acetyl-5-methoxykynurenamine (R03628, EC 1.13.11.52). Catalysed by indoleamine 2,3-dioxygenase: IDO1, IDO2.
Melatonin => 6-Hydroxymelatonin. Melatonin + [Reduced NADPH---hemoprotein reductase] + Oxygen <=> 6-Hydroxymelatonin + [Oxidized NADPH---hemoprotein reductase] + H2O (R03629, EC 1.14.14.1). Catalysed by cytochrome P450 family 1 subfamily A1: 131835779; cytochrome P450 family 1 subfamily A2: 131835777; cytochrome P450 family 1 subfamily B1: 131840517.
Tryptamine => Indole-3-acetaldehyde. Tryptamine + H2O + Oxygen <=> Indole-3-acetaldehyde + Ammonia + Hydrogen peroxide (R02173, EC 1.4.3.22, 1.4.3.4). Catalysed by monoamine oxidase: MAOB, 131822198; diamine oxidase: AOC1 (131829933).

Compounds on the reference map, across all species
Acetyl-CoA; L-Tryptophan; Anthranilate; 2-Oxoadipate; L-Kynurenine; Indolepyruvate; Acetoacetyl-CoA; Tryptamine; Indole; Glutaryl-CoA; 3-Hydroxyanthranilate; Indole-3-acetaldehyde; 5-Hydroxy-L-tryptophan; Serotonin; Crotonoyl-CoA; Indole-3-acetate; Indole-3-ethanol; N-Acetylserotonin; 7,8-Dihydroxykynurenate; (S)-3-Hydroxybutanoyl-CoA; 7,8-Dihydro-7,8-dihydroxykynurenate; 4-(2-Aminophenyl)-2,4-dioxobutanoate; Melatonin; 4-Hydroxy-2-quinolinecarboxylic acid; 2-Aminophenol; 2-Aminophenoxazin-3-one; N-Acetylisatin; 2-Aminomuconate; N-Acetylindoxyl; Xanthurenic acid; (Indol-3-yl)acetamide; L-Formylkynurenine; 2,3-Dihydroxyindole; Indole-3-acetaldehyde oxime; 3-Indoleacetonitrile; 3-Hydroxy-L-kynurenine; (Indol-3-yl)glycolaldehyde; gamma-Oxalocrotonate; 2-Formylaminobenzaldehyde; Quinolinate; 2-Aminomuconate semialdehyde; 2-Amino-3-carboxymuconate semialdehyde; 5-Hydroxyindoleacetaldehyde; 5-Hydroxyindoleacetate; 3-Hydroxykynurenamine; 4,8-Dihydroxyquinoline; 5-Hydroxykynurenamine; 4,6-Dihydroxyquinoline; Cinnavalininate; 5-(3'-Carboxy-3'-oxopropenyl)-4,6-dihydroxypicolinate; Formyl-N-acetyl-5-methoxykynurenamine; 6-Hydroxymelatonin; 3-Methylindolepyruvate; 4-(2-Amino-3-hydroxyphenyl)-2,4-dioxobutanoate; 5-Hydroxyindolepyruvate; Formyl-5-hydroxykynurenamine; 5-Hydroxy-N-formylkynurenine; 5-Hydroxykynurenine; 4-(2-Amino-5-hydroxyphenyl)-2,4-dioxobutanoate; Formylanthranilate; 5-(2'-Formylethyl)-4,6-dihydroxypicolinate; 5-(2'-Carboxyethyl)-4,6-dihydroxypicolinate; 5-(3'-Carboxy-3'-oxopropyl)-4,6-dihydroxypicolinate; Indoxyl; 5-Methoxytryptamine; 5-Methoxyindoleacetate; 6-Hydroxykynurenate; 8-Methoxykynurenate; 3-Methoxyanthranilate; 5-Hydroxyindoleacetylglycine; 3-Methyldioxyindole; 2-Formaminobenzoylacetate; Glucobrassicin; N-Methylserotonin; N-Methyltryptamine; Skatole; Picolinic acid; Indolylmethylthiohydroximate; Indolylmethyl-desulfoglucosinolate; S-(Indolylmethylthiohydroximoyl)-L-cysteine; N-Hydroxyl-tryptamine; (R)-(Indol-3-yl)lactate; 2-Oxoindole-3-acetate

Modules complete in this genome
Melatonin biosynthesis, animals, tryptophan => serotonin => melatonin (M00037)
Tryptophan metabolism, tryptophan => kynurenine => 2-aminomuconate (M00038)
NAD biosynthesis, tryptophan => quinolinate => NAD (M00912)

Related pathways
Glycolysis / Gluconeogenesis; Phenylalanine, tyrosine and tryptophan biosynthesis; Nicotinate and nicotinamide metabolism
